Organism: Physcomitrium patens
Source: MapMan bin assignment (PLAZA 5.0)

Genes assigned to this bin (1):
- LOC112293274 (uncharacterized LOC112293274)

MapMan bin: External stimuli response > temperature > heat response > monogalactosyldiacylglycerol lipase (HIL1)
Identifier: 26.4.2.2
Parent bin: External stimuli response > temperature > heat response
